Propanoate metabolism - Pseudomonas tensinigenes
KEGG pathway ptz00640
Organism: Pseudomonas tensinigenes (Prokaryotes > Bacteria > other Gammaproteobacteria > Pseudomonas)
The steps and any description are KEGG's general ones. This genome's genes are matched to them by orthology.
Class: Metabolism > Carbohydrate metabolism

Methylcitrate cycle (module M00982, complete in this genome):
Step 1: Oxaloacetate + Propanoyl-CoA <=> 2-Methylcitrate. 2-Methylcitrate + CoA <=> Propanoyl-CoA + Oxaloacetate + H2O (R00931, EC 2.3.3.5). Catalysed by 2-methylcitrate synthase: prpC (HU718_010100).
Step 2: 2-Methylcitrate => 2-Methyl-trans-aconitate. 2-Methylcitrate <=> 2-Methyl-trans-aconitate + H2O (R11263, EC 4.2.1.117). Catalysed by 2-methylcitrate dehydratase (2-methyl-trans-aconitate forming): acnD (HU718_010105).
Step 3: 2-Methyl-trans-aconitate <=> (Z)-But-2-ene-1,2,3-tricarboxylate (R11264, EC 5.3.3.-). Catalysed by 2-methylaconitate isomerase: prpF (HU718_010110).
Alternative to steps 2-3: 2-Methylcitrate => (Z)-But-2-ene-1,2,3-tricarboxylate. 2-Methylcitrate <=> (Z)-But-2-ene-1,2,3-tricarboxylate + H2O (R04424, EC 4.2.1.79). Catalysed by 2-methylcitrate dehydratase: prpD (HU718_010115).
Step 4: (Z)-But-2-ene-1,2,3-tricarboxylate <=> (2S,3R)-3-Hydroxybutane-1,2,3-tricarboxylate. (2S,3R)-3-Hydroxybutane-1,2,3-tricarboxylate <=> (Z)-But-2-ene-1,2,3-tricarboxylate + H2O (R04425, EC 4.2.1.99). Catalysed by aconitate hydratase 2 / 2-methylisocitrate dehydratase: acnB (HU718_012195); aconitate hydratase A / 2-methylisocitrate dehydratase: acnA (HU718_020875).
Step 5: (2S,3R)-3-Hydroxybutane-1,2,3-tricarboxylate <=> Succinate. (2S,3R)-3-Hydroxybutane-1,2,3-tricarboxylate <=> Pyruvate + Succinate (R00409, EC 4.1.3.30). Catalysed by isocitrate/methylisocitrate lyase: aceA (HU718_019235); methylisocitrate lyase: prpB (HU718_010095).
Step 6: Succinate => Fumarate. Quinone + Succinate <=> Hydroquinone + Fumarate (R02164, EC 1.3.5.1). Catalysed by succinate dehydrogenase flavoprotein subunit: sdhA (HU718_009290); succinate dehydrogenase iron-sulfur subunit: HU718_009295; succinate dehydrogenase cytochrome b subunit: sdhC (HU718_009280); succinate dehydrogenase membrane anchor subunit: sdhD (HU718_009285).
Step 7: Fumarate => (S)-Malate. (S)-Malate <=> Fumarate + H2O (R01082, EC 4.2.1.2). Catalysed by fumarate hydratase, class I: HU718_024100; fumarate hydratase, class II: HU718_005355, HU718_022020.
Step 8: (S)-Malate => Oxaloacetate. (S)-Malate + Quinone <=> Oxaloacetate + Hydroquinone (R00361, EC 1.1.5.4). Catalysed by malate dehydrogenase (quinone): mqo (HU718_011995), mqo (HU718_025505).

Further reactions:
Propanoyl-CoA <=> Propenoyl-CoA. Electron-transferring flavoprotein + Propanoyl-CoA <=> Reduced electron-transferring flavoprotein + Propenoyl-CoA (R04432, EC 1.3.8.1). Catalysed by butyryl-CoA dehydrogenase: HU718_015675.
Propenoyl-CoA <=> 3-Hydroxypropionyl-CoA. 3-Hydroxypropionyl-CoA <=> Propenoyl-CoA + H2O (R03045, EC 4.2.1.17). Catalysed by enoyl-CoA hydratase: HU718_015670; 3-hydroxyacyl-CoA dehydrogenase / enoyl-CoA hydratase / 3-hydroxybutyryl-CoA epimerase: HU718_009965; 3-hydroxyacyl-CoA dehydrogenase / enoyl-CoA hydratase / 3-hydroxybutyryl-CoA epimerase / enoyl-CoA isomerase: fadB (HU718_020820).
3-Oxopropanoate => Acetyl-CoA. 3-Oxopropanoate + CoA + NAD+ <=> Acetyl-CoA + CO2 + NADH + H+ (R00705, EC 1.2.1.18, 1.2.1.27). Catalysed by malonate-semialdehyde dehydrogenase (acetylating) / methylmalonate-semialdehyde dehydrogenase: HU718_004485, HU718_004540.
3-Oxopropanoate => Acetyl-CoA. 3-Oxopropanoate + CoA + NADP+ <=> Acetyl-CoA + CO2 + NADPH + H+ (R00706, EC 1.2.1.18). Catalysed by malonate-semialdehyde dehydrogenase (acetylating) / methylmalonate-semialdehyde dehydrogenase: HU718_004485, HU718_004540.
(S)-Methylmalonyl-CoA <=> (R)-Methylmalonyl-CoA. (R)-Methylmalonyl-CoA <=> (S)-Methylmalonyl-CoA (R02765, EC 5.1.99.1). Catalysed by methylmalonyl-CoA/ethylmalonyl-CoA epimerase: HU718_017345.
Propanoyl-CoA <=> Propionyladenylate. Propionyladenylate + CoA <=> AMP + Propanoyl-CoA (R00926, EC 6.2.1.1). Catalysed by acetyl-CoA synthetase: HU718_015690, acs (HU718_023295), acs (HU718_026000).
Propionyladenylate <=> Propanoate. ATP + Propanoate <=> Diphosphate + Propionyladenylate (R01354, EC 6.2.1.1). Catalysed by acetyl-CoA synthetase: HU718_015690, acs.
Propanoyl phosphate <=> Propanoyl-CoA. Propanoyl-CoA + Orthophosphate <=> Propanoyl phosphate + CoA (R00921, EC 2.3.1.8). Catalysed by phosphate acetyltransferase: pta (HU718_005520).
Thiamin diphosphate + 2-Oxobutanoate => 2-(alpha-Hydroxypropyl)thiamine diphosphate. 2-Oxobutanoate + Thiamin diphosphate <=> 2-(alpha-Hydroxypropyl)thiamine diphosphate + CO2 (R10996, EC 1.2.4.4). Catalysed by 2-oxoisovalerate dehydrogenase E1 component subunit alpha: HU718_018680; 2-oxoisovalerate dehydrogenase E1 component subunit beta: HU718_018685.
2-(alpha-Hydroxypropyl)thiamine diphosphate + Enzyme N6-(lipoyl)lysine <=> Enzyme N6-(S-propyldihydrolipoyl)lysine + Thiamin diphosphate (R10997, EC 1.2.4.4). Catalysed by 2-oxoisovalerate dehydrogenase E1 component subunit alpha: HU718_018680; 2-oxoisovalerate dehydrogenase E1 component subunit beta: HU718_018685.
Enzyme N6-(S-propyldihydrolipoyl)lysine => Enzyme N6-(dihydrolipoyl)lysine + Propanoyl-CoA. Propanoyl-CoA + Enzyme N6-(dihydrolipoyl)lysine <=> CoA + Enzyme N6-(S-propyldihydrolipoyl)lysine (R10998, EC 2.3.1.168). Catalysed by 2-oxoisovalerate dehydrogenase E2 component (dihydrolipoyl transacylase): HU718_018690.
Enzyme N6-(dihydrolipoyl)lysine => Enzyme N6-(lipoyl)lysine. Enzyme N6-(dihydrolipoyl)lysine + NAD+ <=> Enzyme N6-(lipoyl)lysine + NADH + H+ (R07618, EC 1.8.1.4). Catalysed by dihydrolipoyl dehydrogenase: lpdA (HU718_000815), lpdA (HU718_009310), lpdA (HU718_018695).
Propenoyl-CoA => Propanoyl-CoA. Propanoyl-CoA + NADP+ <=> Propenoyl-CoA + NADPH + H+ (R00919, EC 1.3.1.-). Catalysed by acrylyl-CoA reductase (NADPH): HU718_014080.
3-Oxopropanoate <=> beta-Alanine. L-Alanine + 3-Oxopropanoate <=> Pyruvate + beta-Alanine (R00907, EC 2.6.1.18). Catalysed by beta-alanine--pyruvate transaminase: HU718_004480.
beta-Alanine <=> 3-Oxopropanoate. beta-Alanine + 2-Oxoglutarate <=> 3-Oxopropanoate + L-Glutamate (R00908, EC 2.6.1.19). Catalysed by 4-aminobutyrate aminotransferase / (S)-3-amino-2-methylpropionate transaminase / 5-aminovalerate transaminase: gabT (HU718_017685).
Acetyl-CoA => Malonyl-CoA. ATP + Acetyl-CoA + HCO3- <=> ADP + Orthophosphate + Malonyl-CoA (R00742, EC 6.4.1.2). Catalysed by acetyl-CoA carboxylase, biotin carboxylase subunit: accC (HU718_004145); acetyl-CoA carboxylase carboxyl transferase subunit alpha: HU718_006705; acetyl-CoA carboxylase carboxyl transferase subunit beta: accD (HU718_010825); acetyl-CoA carboxylase biotin carboxyl carrier protein: accB (HU718_004150).
(S)-Methylmalonate semialdehyde => Propanoyl-CoA. (S)-Methylmalonate semialdehyde + CoA + NAD+ <=> Propanoyl-CoA + CO2 + NADH + H+ (R00935, EC 1.2.1.27). Catalysed by malonate-semialdehyde dehydrogenase (acetylating) / methylmalonate-semialdehyde dehydrogenase: HU718_004485, HU718_004540.
Succinate <=> Succinyl-CoA. ATP + Succinate + CoA <=> ADP + Orthophosphate + Succinyl-CoA (R00405, EC 6.2.1.5). Catalysed by succinyl-CoA synthetase alpha subunit: sucD (HU718_009320); succinyl-CoA synthetase beta subunit: sucC (HU718_009315).

Modules complete in this genome:
Methylcitrate cycle (M00982)
